# Xylene degradation - Streptococcus thermophilus MN-ZLW-002
KEGG pathway stw00622
Organism: Streptococcus thermophilus MN-ZLW-002 (Prokaryotes > Bacteria > Bacilli > Streptococcus)
Projected from a reference pathway through KEGG orthologs, so not all of it need apply to this organism.
Class: Metabolism > Xenobiotics biodegradation and metabolism

Reactions:
  4-Methylcatechol => 2-Hydroxy-5-methyl-cis,cis-muconic semialdehyde. 4-Methylcatechol + Oxygen <=> 2-Hydroxy-5-methyl-cis,cis-muconic semialdehyde (R05295, EC 1.13.11.2). Catalysed by catechol 2,3-dioxygenase: Y1U_C1264.
  2-Hydroxy-5-methyl-cis,cis-muconate <=> 2-Oxo-5-methyl-cis-muconate (R05389, EC 5.3.2.6). Catalysed by 4-oxalocrotonate tautomerase: Y1U_C0801.
  2,3-Dihydroxytoluene => 2-Hydroxy-6-keto-2,4-heptadienoate. 2,3-Dihydroxytoluene + Oxygen <=> 2-Hydroxy-6-keto-2,4-heptadienoate (R04089, EC 1.13.11.2). Catalysed by catechol 2,3-dioxygenase: Y1U_C1264.

Compounds on the reference map, across all species:
Pyruvate; Acetyl-CoA; Acetaldehyde; Propanoyl-CoA; Propanal; 2-Hydroxy-2,4-pentadienoate; Toluate; 2,3-Dihydroxytoluene; 4-Hydroxy-2-oxopentanoate; 2-Hydroxy-6-keto-2,4-heptadienoate; p-Cymene; p-Cumic alcohol; 4-Isopropylbenzaldehyde; p-Cumate; cis-2,3-Dihydroxy-2,3-dihydro-p-cumate; 2,3-Dihydroxy-p-cumate; 2-Hydroxy-3-carboxy-6-oxo-7-methylocta-2,4-dienoate; 2-Hydroxy-6-oxo-7-methylocta-2,4-dienoate; 1,6-Dihydroxy-5-methylcyclohexa-2,4-dienecarboxylate; cis-1,2-Dihydroxy-4-methylcyclohexa-3,5-diene-1-carboxylate; 4-Methylcatechol; 1,2-Dihydroxy-6-methylcyclohexa-3,5-dienecarboxylate; p-Xylene; 4-Methylbenzyl alcohol; p-Tolualdehyde; 2-Hydroxy-5-methyl-cis,cis-muconic semialdehyde; 4-Hydroxy-2-oxohexanoic acid; m-Xylene; 3-Methylbenzaldehyde; m-Methylbenzoate; o-Xylene; 2-Methylbenzyl alcohol; 2-Methylbenzaldehyde; o-Toluate; 3-Methylbenzyl alcohol; 2-Hydroxy-5-methyl-cis,cis-muconate; 2-Oxo-5-methyl-cis-muconate; 2-Hydroxy-cis-hex-2,4-dienoate

Related pathways:
  Glycolysis / Gluconeogenesis; Citrate cycle (TCA cycle); Propanoate metabolism
